CTP biosynthesis via salvage pathway in Ancrocorticia populi

Class: Pyrimidine metabolism. Proteins placed by automatic annotation (unreviewed entries).

Sub-pathway: CTP from cytidine
Step 1 of 3: uridine/cytidine kinase (EC 2.7.1.48). Genes: DD236_03410 (A0A2V1KAV0)
  cytidine + ATP = CMP + ADP + H(+) [RHEA:24674]
  uridine + ATP = UMP + ADP + H(+) [RHEA:16825]
